Purine metabolism in Coccidioides posadasii (strain C735)
Subsystem of Path2Models BMID000000140573, a genome-scale metabolic model of Coccidioides posadasii (strain C735). It holds 81 reactions and 86 genes.
The model assigns no subsystems; reactions are grouped by the KEGG pathway of their KEGG reaction, so a group may be only a fragment of its pathway. Arrows are two-way because the pipeline did not curate directions.

reaction | equation | compartment | EC | gene rule | PMID
MNXR4545_i: ATP:pyruvate 2-O-phosphotransferase | pyruvate + ATP <-> H(+) + ADP + phosphoenolpyruvate | intracellular | 2.7.1.40 | CPC735_020700 or CPC735_030310 | -
MNXR59149_i: GTP:pyruvate 2-O-phosphotransferase | H(+) + pyruvate + GTP <-> H(+) + GDP(2-) + phosphoenolpyruvate | intracellular | 2.7.1.40 | CPC735_020700 or CPC735_030310 | -
MNXR55888_i: 2'-Deoxyguanosine 5'-diphosphate:oxidized-thioredoxin 2'-oxidoreductase | thioredoxin + GDP(2-) <-> thioredoxin disulfide + H2O + dGDP | intracellular | 1.17.4.1 | CPC735_003070 or CPC735_017260 | -
MNXR55214_i: ATP:dGMP phosphotransferase | dGDP + ADP <-> ATP + dGMP(2-) | intracellular | 2.7.4.12, 2.7.4.8 | CPC735_035240 | -
MNXR3894_i: 2'-Deoxyguanosine 5'-triphosphate diphosphohydrolase | H2O + dGTP(3-) <-> H(+) + diphosphate(3-) + dGMP(2-) | intracellular | 3.5.4.25, 3.6.1.-, 3.6.1.19, 3.6.1.23, 3.6.1.55, 3.6.1.56 | CPC735_028690 | -
MNXR55597_i: 5-phosphoribosylamine:diphosphate phospho-alpha-D-ribosyltransferase (glutamate-amidating) | H2O + L-glutamine zwitterion + 5-phosphoribosyl diphosphate <-> diphosphate(3-) + 5-phosphonato-D-ribosylaminium(1-) + L-glutamate | intracellular | 2.4.2.14 | CPC735_012530 | -
MNXR32727_i: Xanthosine-5'-phosphate:L-glutamine amido-ligase (AMP-forming) | H2O + 5'-xanthylate(2-) + ATP + L-glutamine zwitterion <-> 2 H(+) + diphosphate(3-) + GMP(3-) + AMP + L-glutamate | intracellular | 6.3.4.1, 6.3.5.2 | CPC735_019270 | -
MNXR55855_i: 5'-Phosphoribosylformylglycinamide:L-glutamine amido-ligase (ADP-forming) | H2O + ATP + L-glutamine zwitterion + N(2)-formyl-N(1)-(5-phospho-D-ribosyl)glycinamide(2-) <-> H(+) + 2-(Formamido)-N1-(5-prime-phosphoribosyl)acetamidine + ADP + L-glutamate + phosphate | intracellular | 6.3.5.3 | CPC735_029610 | -
MNXR55853_i: 2-(Formamido)-N1-(5-phosphoribosyl)acetamidine cyclo-ligase (ADP-forming) | H(+) + ATP + 2-(Formamido)-N1-(5-prime-phosphoribosyl)acetamidine <-> H(+) + 5-amino-1-(5-phosphonato-D-ribosyl)imidazol-3-ium + ADP + phosphate | intracellular | 6.3.3.1 | CPC735_036380 | -
MNXR592_i: 1-(5-phospho-D-ribosyl)-5-amino-4-imidazolecarboxylate carboxy-lyase | 2 H(+) + 5-amino-1-(5-phosphonato-D-ribosyl)imidazole-4-carboxylate <-> CO(2) + 5-amino-1-(5-phosphonato-D-ribosyl)imidazol-3-ium | intracellular | 4.1.1.21 | CPC735_055130 | -
MNXR5297_i: Urea amidohydrolase | 2 H(+) + urea + H2O <-> CO(2) + 2 NH4(+) | intracellular | 3.5.1.5 | CPC735_069440 | -
MNXR5248_i: (S)-ureidoglycolate amidohydrolase (decarboxylating) | 2 H(+) + H2O + (-)-ureidoglycolate <-> CO(2) + 2 NH4(+) + glyoxylate | intracellular | 3.5.3.19 | CPC735_038480 | -
MNXR714_i: AMP aminohydrolase | H(+) + AMP + H2O <-> IMP(2-) + NH4(+) | intracellular | 3.5.4.17, 3.5.4.6 | CPC735_039470 | -
MNXR54990_i: IMP:L-aspartate ligase (GDP-forming) | H(+) + IMP(2-) + L-aspartate(1-) + GTP <-> 2 H(+) + GDP(2-) + N(6)-(1,2-dicarboxylatoethyl)-AMP(4-) + phosphate | intracellular | 6.3.4.4 | CPC735_008660 | -
MNXR514_i: N6-(1,2-dicarboxyethyl)AMP AMP-lyase (fumarate-forming) | AMP + fumarate(2-) <-> N(6)-(1,2-dicarboxylatoethyl)-AMP(4-) | intracellular | 4.3.2.2 | CPC735_002320 | -
MNXR55568_i: ATP:GMP phosphotransferase | H(+) + GMP(3-) + ATP <-> GDP(2-) + ADP | intracellular | 2.7.4.8 | CPC735_035240 | -
MNXR55757_i: ATP:GDP phosphotransferase | H(+) + GTP + ADP <-> ATP + GDP(2-) | intracellular | 2.7.4.6, 2.7.4.8 | CPC735_030310 or CPC735_020700 | -
MNXR3100_i: IMP:NAD+ oxidoreductase | H(+) + NADH(2-) + 5'-xanthylate(2-) <-> IMP(2-) + H2O + NAD(+) | intracellular | 1.1.1.205 | CPC735_072740 | -
MNXR3904_i: Inosine 5'-triphosphate pyrophosphohydrolase | H2O + ITP(3-) <-> H(+) + diphosphate(3-) + IMP(2-) | intracellular | 3.6.1.-, 3.6.1.19, 3.6.1.8 | CPC735_028690 | -
MNXR3099_i: IMP 1,2-hydrolase (decyclizing) | IMP(2-) + H2O <-> 5-formamido-1-(5-phospho-D-ribosyl)imidazole-4-carboxamide(2-) | intracellular | 2.1.2.3, 3.5.4.10 | CPC735_019170 | -
MNXR588_i: 10-Formyltetrahydrofolate:5'-phosphoribosyl-5-amino-4-imidazolecarboxamide formyltransferase | 10-formyltetrahydrofolate(2-) + 5-amino-1-(5-phospho-D-ribosyl)imidazole-4-carboxamide(2-) <-> 5-formamido-1-(5-phospho-D-ribosyl)imidazole-4-carboxamide(2-) + (6S)-5,6,7,8-tetrahydrofolate | intracellular | 2.1.2.3 | CPC735_019170 or CPC735_042860 or CPC735_070500 | -
MNXR589_i: 5-formaminoimidazole-4-carboxamide-1-beta-D-ribofuranosyl 5'-monophosphate synthetase | ATP + 5-amino-1-(5-phospho-D-ribosyl)imidazole-4-carboxamide(2-) + formate <-> 5-formamido-1-(5-phospho-D-ribosyl)imidazole-4-carboxamide(2-) + ADP + phosphate | intracellular | 6.3.4.- | CPC735_019170 | -
MNXR2551_i: 10-Formyltetrahydrofolate:5'-phosphoribosylglycinamide formyltransferase | H(+) + N(2)-formyl-N(1)-(5-phospho-D-ribosyl)glycinamide(2-) + (6S)-5,6,7,8-tetrahydrofolate <-> 10-formyltetrahydrofolate(2-) + N(1)-(5-phospho-D-ribosyl)glycinamide(1-) | intracellular | 2.1.2.2 | CPC735_070500 or CPC735_019170 or CPC735_042860 | -
MNXR4421_i: 5-Phospho-D-ribosylamine:glycine ligase (ADP-forming) | H(+) + N(1)-(5-phospho-D-ribosyl)glycinamide(1-) + ADP + phosphate <-> glycine + ATP + 5-phosphonato-D-ribosylaminium(1-) | intracellular | 6.3.4.13 | CPC735_036380 | -
MNXR485_i: ATP diphosphate-lyase (cyclizing; 3',5'-cyclic-AMP-forming) | ATP <-> diphosphate(3-) + 3',5'-cyclic AMP(1-) | intracellular | 4.6.1.1 | CPC735_052720 | -
MNXR4127_i: adenosine 3',5'-phosphate 5'-nucleotidohydrolase | H2O + 3',5'-cyclic AMP(1-) <-> H(+) + AMP | intracellular | 3.1.4.17, 3.1.4.53 | CPC735_070000 | -
MNXR59150_i: ATP:polynucleotide adenylyltransferase | ATP + A 3'-phosphopolynucleotide <-> diphosphate(3-) + A 3'-phosphopolynucleotide | intracellular | 2.7.7.19, 2.7.7.48, 2.7.7.6 | CPC735_005780 or CPC735_008320 or CPC735_008570 or CPC735_009320 or CPC735_018770 or CPC735_026270 or CPC735_026350 or CPC735_028150 or CPC735_028230 or CPC735_036620 or CPC735_038810 or CPC735_039980 or CPC735_041900 or CPC735_042040 or CPC735_044270 or CPC735_048480 or CPC735_052510 or CPC735_054690 or CPC735_055440 or CPC735_056030 or CPC735_066800 or CPC735_067530 or CPC735_068050 or CPC735_069930 or CPC735_071730 or CPC735_072920 or CPC735_074170 | -
MNXR59156_i: GTP:RNA guanylyltransferase (DNA-directed) | A 3'-phosphopolynucleotide + GTP <-> diphosphate(3-) + A 3'-phosphopolynucleotide | intracellular | 2.7.7.48, 2.7.7.6 | CPC735_005780 or CPC735_008320 or CPC735_008570 or CPC735_009320 or CPC735_018770 or CPC735_026270 or CPC735_026350 or CPC735_028150 or CPC735_028230 or CPC735_036620 or CPC735_038810 or CPC735_039980 or CPC735_041900 or CPC735_042040 or CPC735_044270 or CPC735_048480 or CPC735_052510 or CPC735_054690 or CPC735_055440 or CPC735_056030 or CPC735_066800 or CPC735_067530 or CPC735_068050 or CPC735_069930 or CPC735_071730 or CPC735_072920 or CPC735_074170 | -
MNXR14582_i: Deoxyadenosine 5'-triphosphate:DNA deoxynucleotidyltransferase (DNA-directed) | diphosphate(3-) + DNA <-> dATP + DNA | intracellular | 2.7.7.7 | CPC735_001850 or CPC735_016680 or CPC735_018230 or CPC735_018400 or CPC735_023430 or CPC735_041320 or CPC735_043650 or CPC735_046170 or CPC735_066700 or CPC735_070360 or CPC735_016980 or CPC735_058110 | -
MNXR55765_i: ATP:dADP phosphotransferase | ATP + dADP <-> dATP + ADP | intracellular | 2.7.4.6 | CPC735_030310 or CPC735_020700 | -
MNXR59224_i: dATP:pyruvate 2-O-phosphotransferase | pyruvate + dATP <-> H(+) + dADP + phosphoenolpyruvate | intracellular | 2.7.1.40 | CPC735_020700 or CPC735_030310 | -
MNXR55886_i: 2'-Deoxyadenosine 5'-diphosphate:oxidized-thioredoxin 2'-oxidoreductase | thioredoxin + ADP <-> thioredoxin disulfide + H2O + dADP | intracellular | 1.17.4.1 | CPC735_003070 or CPC735_017260 | -
MNXR55198_i: ATP:dAMP phosphotransferase | dADP + ADP <-> ATP + dAMP | intracellular | 2.7.4.11, 2.7.4.3 | CPC735_037940 or CPC735_070350 | -
MNXR59293_i: dGTP:pyruvate 2-O-phosphotransferase | pyruvate + dGTP(3-) <-> H(+) + dGDP + phosphoenolpyruvate | intracellular | 2.7.1.40 | CPC735_020700 or CPC735_030310 | -
MNXR55762_i: ATP:dGDP phosphotransferase | H(+) + ATP + dGDP <-> dGTP(3-) + ADP | intracellular | 2.7.4.6 | CPC735_030310 or CPC735_020700 | -
MNXR14583_i: Deoxyguanosine 5'-triphosphate:DNA deoxynucleotidyltransferase (DNA-directed) | diphosphate(3-) + DNA <-> dGTP(3-) + DNA | intracellular | 2.7.7.7 | CPC735_001850 or CPC735_016680 or CPC735_018230 or CPC735_018400 or CPC735_023430 or CPC735_041320 or CPC735_043650 or CPC735_046170 or CPC735_066700 or CPC735_070360 or CPC735_016980 or CPC735_058110 | -
MNXR54984_i: AMP:diphosphate phospho-D-ribosyltransferase | adenine + 5-phosphoribosyl diphosphate <-> diphosphate(3-) + AMP | intracellular | 2.4.2.7, 2.4.2.8 | CPC735_042290 | -
MNXR2788_i: Xanthosine-5'-phosphate:ammonia ligase (AMP-forming) | 2 H(+) + diphosphate(3-) + GMP(3-) + AMP <-> NH4(+) + 5'-xanthylate(2-) + ATP | intracellular | 6.3.4.1, 6.3.5.2 | CPC735_019270 | -
MNXR1403_i: Deoxyadenosine aminohydrolase | H(+) + H2O + 2'-deoxyadenosine <-> NH4(+) + 2'-deoxyinosine | intracellular | 3.5.4.17, 3.5.4.4 | CPC735_073970 | -
MNXR4527_i: Deoxyinosine:orthophosphate ribosyltransferase | hypoxanthine + 2-deoxy-alpha-D-ribose 1-phosphate(2-) <-> phosphate + 2'-deoxyinosine | intracellular | 2.4.2.1, 2.4.2.4 | CPC735_037630 | -
MNXR466_i: Adenosine aminohydrolase | H(+) + H2O + adenosine <-> NH4(+) + inosine | intracellular | 3.5.4.4 | CPC735_073970 | -
MNXR4526_i: inosine:phosphate alpha-D-ribosyltransferase | hypoxanthine + alpha-D-ribose 1-phosphate(2-) <-> inosine + phosphate | intracellular | 2.4.2.1, 2.4.2.15, 2.4.2.44 | CPC735_037630 | -
MNXR2844_i: Guanine aminohydrolase | H(+) + H2O + guanine <-> NH4(+) + 9H-xanthine | intracellular | 3.5.4.3 | CPC735_061190 | -
MNXR5352_i: Xanthine:oxygen oxidoreductase | hydrogen peroxide + 7,9-dihydro-1H-purine-2,6,8(3H)-trione <-> 9H-xanthine + H2O + dioxygen | intracellular | 1.17.3.2 | CPC735_049500 | -
MNXR5351_i: Hypoxanthine:oxygen oxidoreductase | H2O + hypoxanthine + dioxygen <-> 9H-xanthine + hydrogen peroxide | intracellular | 1.17.1.4, 1.17.3.2, 1.2.3.11 | CPC735_049500 | -
MNXR4528_i: Xanthosine:orthophosphate ribosyltransferase | 9H-xanthine + alpha-D-ribose 1-phosphate(2-) <-> xanthosine + phosphate | intracellular | 2.4.2.-, 2.4.2.1 | CPC735_037630 | -
MNXR3054_i: hypoxanthine:NAD+ oxidoreductase | H2O + hypoxanthine + NAD(+) <-> H(+) + NADH(2-) + 9H-xanthine | intracellular | 1.1.1.204, 1.17.1.4 | CPC735_049500 | -
MNXR5348_i: xanthine:NAD+ oxidoreductase | H(+) + NADH(2-) + 7,9-dihydro-1H-purine-2,6,8(3H)-trione <-> 9H-xanthine + H2O + NAD(+) | intracellular | 1.1.1.204, 1.17.1.4 | CPC735_049500 | -
MNXR8992_i: urate,NADH:oxygen oxidoreductase (5-hydroxyisourate forming) | H(+) + NADH(2-) + dioxygen + 7,9-dihydro-1H-purine-2,6,8(3H)-trione <-> 5-hydroxyisouric acid + H2O + NAD(+) | intracellular | 1.14.13.113 | CPC735_073860 | -
MNXR7357_i: Urate:oxygen oxidoreductase | H2O + dioxygen + 7,9-dihydro-1H-purine-2,6,8(3H)-trione <-> 5-hydroxyisouric acid + hydrogen peroxide | intracellular | 1.7.3.3 | CPC735_073860 | -
MNXR3896_i: XTP pyrophosphohydrolase | H(+) + diphosphate(3-) + 5'-xanthylate(2-) <-> XTP(3-) + H2O | intracellular | 3.6.1.-, 3.6.1.19 | CPC735_028690 | -
MNXR4764_i: ATP:sulfate adenylyltransferase | H(+) + ATP + sulfate <-> diphosphate(3-) + adenosine 5'-phosphosulfate | intracellular | 2.7.7.4 | CPC735_057640 | -
MNXR14853_i: APS:ATP adenylyltransferase | P(1),P(4)-bis(5'-adenosyl) tetraphosphate(4-) + sulfate <-> adenosine 5'-phosphosulfate + ATP | intracellular | 2.7.7.53 | CPC735_008370 or CPC735_038430 | -
MNXR513_i: ATP:adenylylsulfate 3'-phosphotransferase | H(+) + 3'-phosphoadenosine-5'-phosphosulfate + ADP <-> adenosine 5'-phosphosulfate + ATP | intracellular | 2.7.1.25 | CPC735_033050 or CPC735_050890 | -
MNXR3897_i: GTP diphosphohydrolase (diphosphate-forming) | H2O + GTP <-> H(+) + diphosphate(3-) + GMP(3-) | intracellular | 3.5.4.25, 3.6.1.19, 3.6.1.55, 3.6.1.8, 3.6.1.9 | CPC735_028690 | -
MNXR4130_i: Guanosine 3',5'-cyclic phosphate 5'-nucleotidohydrolase | H2O + 3',5'-cyclic GMP(1-) <-> H(+) + GMP(3-) | intracellular | 3.1.4.17, 3.1.4.35 | CPC735_070000 | -
MNXR55611_i: GMP:diphosphate 5-phospho-alpha-D-ribosyltransferase | guanine + 5-phosphoribosyl diphosphate <-> diphosphate(3-) + GMP(3-) | intracellular | 2.4.2.22, 2.4.2.7, 2.4.2.8 | CPC735_042290 | -
MNXR55792_i: 2'-Deoxyinosine-5'-triphosphate pyrophosphohydrolase | dITP + H2O <-> H(+) + diphosphate(3-) + dIMP | intracellular | 3.6.1.-, 3.6.1.19 | CPC735_028690 | -
MNXR2843_i: GTP diphosphate-lyase (cyclizing; 3',5'-cyclic-GMP-forming) | diphosphate(3-) + 3',5'-cyclic GMP(1-) <-> GTP | intracellular | 4.6.1.1, 4.6.1.2 | CPC735_052720 | -
MNXR54985_i: 1-(5'-Phosphoribosyl)-5-amino-4-imidazolecarboxamide:pyrophosphate phosphoribosyltransferase | 5-phosphoribosyl diphosphate + 5-amino-4-imidazolecarboxyamide <-> diphosphate(3-) + 5-amino-1-(5-phospho-D-ribosyl)imidazole-4-carboxamide(2-) | intracellular | 2.4.2.7 | CPC735_042290 | -
MNXR515_i: 1-(5'-Phosphoribosyl)-5-amino-4-(N-succinocarboxamide)-imidazole AMP-lyase | (2S)-2-[5-amino-1-(5-O-phosphonato-beta-D-ribosyl)imidazole-4-carboxamido]succinate <-> 5-amino-1-(5-phospho-D-ribosyl)imidazole-4-carboxamide(2-) + fumarate(2-) | intracellular | 4.3.2.2 | CPC735_002320 | -
MNXR55861_i: ATP:D-ribose-5-phosphate diphosphotransferase | H(+) + AMP + 5-phosphoribosyl diphosphate <-> ATP + D-ribose 5-phosphate | intracellular | 2.7.6.1 | CPC735_007390 or CPC735_049600 or CPC735_066130 | -
MNXR55844_i: D-Ribose 1,5-phosphomutase | alpha-D-ribose 1-phosphate(2-) <-> D-ribose 5-phosphate | intracellular | 5.4.2.2, 5.4.2.7 | CPC735_006350 or CPC735_066490 | -
MNXR54983_i: ADP-ribose ribophosphohydrolase | H2O + ADP-D-ribose <-> 2 H(+) + AMP + D-ribose 5-phosphate | intracellular | 3.6.1.-, 3.6.1.13, 3.6.1.21, 3.6.1.53 | CPC735_025490 | -
MNXR4425_i: 1-(5-Phosphoribosyl)-5-amino-4-carboxyimidazole:L-aspartate ligase (ADP-forming) | H(+) + (2S)-2-[5-amino-1-(5-O-phosphonato-beta-D-ribosyl)imidazole-4-carboxamido]succinate + ADP + phosphate <-> ATP + L-aspartate(1-) + 5-amino-1-(5-phosphonato-D-ribosyl)imidazole-4-carboxylate | intracellular | 6.3.2.6 | CPC735_057980 | -
MNXR883_i: ATP:ADP phosphatransferase | ATP + ADP <-> ATP + ADP | intracellular | 2.4.2.12, 2.7.4.6, 3.6.4.10 | CPC735_030310 or CPC735_020700 | -
MNXR479_i: ATP:AMP phosphotransferase | AMP + ATP <-> 2 ADP | intracellular | 2.7.4.3 | CPC735_037940 or CPC735_070350 | -
MNXR486_i: ATP:adenosine 5'-phosphotransferase | H(+) + AMP + ADP <-> adenosine + ATP | intracellular | 2.7.1.20, 2.7.1.74 | CPC735_026070 | -
MNXR4522_i: Adenosine:phosphate alpha-D-ribosyltransferase | adenosine + phosphate <-> adenine + alpha-D-ribose 1-phosphate(2-) | intracellular | 2.4.2.1, 2.4.2.28 | CPC735_037630 | -
MNXR4523_i: Deoxyadenosine:orthophosphate ribosyltransferase | adenine + 2-deoxy-alpha-D-ribose 1-phosphate(2-) <-> 2'-deoxyadenosine + phosphate | intracellular | 2.4.2.1, 2.4.2.4 | CPC735_037630 | -
MNXR56080_i: Adenosine ribohydrolase | H2O + adenosine <-> adenine + beta-D-ribose | intracellular | 3.2.2.1, 3.2.2.7, 3.2.2.8 | CPC735_037630 | -
MNXR4524_i: guanosine:phosphate alpha-D-ribosyltransferase | guanine + alpha-D-ribose 1-phosphate(2-) <-> guanosine + phosphate | intracellular | 2.4.2.1, 2.4.2.15 | CPC735_037630 | -
MNXR3880_i: Adenosine 5'-monophosphate phosphohydrolase | adenosine + phosphate <-> AMP + H2O | intracellular | 3.1.3.1, 3.1.3.2, 3.1.3.31, 3.1.3.5, 3.1.3.6, 3.6.1.11, 3.6.1.5, 3.6.1.9 | CPC735_026070 | -
MNXR55766_i: ATP:IDP phosphotransferase | H(+) + ATP + IDP <-> ITP(3-) + ADP | intracellular | 2.7.4.6 | CPC735_030310 | -
MNXR4525_i: Deoxyguanosine:orthophosphate ribosyltransferase | guanine + 2-deoxy-alpha-D-ribose 1-phosphate(2-) <-> 2'-deoxyguanosine + phosphate | intracellular | 2.4.2.1, 2.4.2.4 | CPC735_037630 | -
MNXR55024_i: Allantoin amidohydrolase | H2O + Allantoin <-> H(+) + allantoate | intracellular | 3.5.2.5 | CPC735_046470 | -
MNXR665_i: Allantoate amidinohydrolase | H2O + allantoate <-> urea + (-)-ureidoglycolate | intracellular | 3.5.3.4 | CPC735_007960 | -
MNXR55609_i: guanosine 3'-diphosphate 5'-triphosphate 5'-phosphohydrolase | 2 H(+) + guanosine 3',5'-bis(diphosphate) + phosphate <-> H(+) + guanosine 3'-diphosphate 5'-triphosphate + H2O | intracellular | 3.6.1.11, 3.6.1.40 | CPC735_030230 | -
MNXR55758_i: ATP:dIDP phosphotransferase | dIDP + ATP <-> dITP + ADP | intracellular | 2.7.4.6 | CPC735_030310 | -
MNXR886_i: ADP:ATP adenylyltransferase | H(+) + ATP + ADP <-> P(1),P(4)-bis(5'-adenosyl) tetraphosphate(4-) + phosphate | intracellular | 2.7.7.53 | CPC735_008370 or CPC735_038430 | -
MNXR7026_i: P1,P3-bis(5'-adenosyl)-triphosphate adenylohydrolase | H2O + P(1),P(3)-bis(5'-adenosyl) triphosphate(4-) <-> 2 H(+) + AMP + ADP | intracellular | 3.6.1.29 | CPC735_021690 | -

Genes: CPC735_020700, CPC735_030310, CPC735_007390, CPC735_049600, CPC735_066130, CPC735_006350, CPC735_066490, CPC735_003070, CPC735_017260, CPC735_049500, CPC735_012530, CPC735_036380, CPC735_070500, CPC735_019170, CPC735_042860, CPC735_002320, CPC735_057980, CPC735_055130, CPC735_070000, CPC735_052720, CPC735_005780, CPC735_008320, CPC735_008570, CPC735_009320, CPC735_018770, CPC735_026270, CPC735_026350, CPC735_028150, CPC735_028230, CPC735_036620, CPC735_038810, CPC735_039980, CPC735_041900, CPC735_042040, CPC735_044270, CPC735_048480, CPC735_052510, CPC735_054690, CPC735_055440, CPC735_056030, CPC735_066800, CPC735_067530, CPC735_068050, CPC735_069930, CPC735_071730, CPC735_072920, CPC735_074170, CPC735_001850, CPC735_016680, CPC735_018230, CPC735_018400, CPC735_023430, CPC735_041320, CPC735_043650, CPC735_046170, CPC735_066700, CPC735_070360, CPC735_016980, CPC735_058110, CPC735_037940, CPC735_070350, CPC735_008660, CPC735_039470, CPC735_026070, CPC735_042290, CPC735_073970, CPC735_037630, CPC735_072740, CPC735_019270, CPC735_035240, CPC735_061190, CPC735_007960, CPC735_046470, CPC735_073860, CPC735_069440, CPC735_008370, CPC735_038430, CPC735_038480, CPC735_030230, CPC735_057640, CPC735_033050, CPC735_050890, CPC735_029610, CPC735_028690, CPC735_025490, CPC735_021690